Coenzyme F0 biosynthesis in Asanoa ferruginea

Class: Cofactor biosynthesis. Proteins placed by automatic annotation (unreviewed entries).

Member: 5-amino-6-(D-ribitylamino)uracil--L-tyrosine 4-hydroxyphenyl transferase (EC 2.5.1.147); 7,8-didemethyl-8-hydroxy-5-deazariboflavin synthase (EC 4.3.1.32). Genes: DFJ67_1038 (A0A3D9ZDY2)
  5-amino-6-(D-ribitylamino)uracil + L-tyrosine + S-adenosyl-L-methionine = 5-amino-5-(4-hydroxybenzyl)-6-(D-ribitylimino)-5,6-dihydrouracil + 2-iminoacetate + 5'-deoxyadenosine + L-methionine + H(+) [RHEA:55200]
  5-amino-5-(4-hydroxybenzyl)-6-(D-ribitylimino)-5,6-dihydrouracil + S-adenosyl-L-methionine = 7,8-didemethyl-8-hydroxy-5-deazariboflavin + 5'-deoxyadenosine + L-methionine + NH4(+) + H(+) [RHEA:55204]
